Protoheme biosynthesis in Starkeya nomas

Class: Porphyrin-containing compound metabolism. Proteins placed by automatic annotation (unreviewed entries).

Sub-pathway: protoheme from protoporphyrin-IX
Step 1 of 1: protoporphyrin ferrochelatase (EC 4.98.1.1); coproporphyrin ferrochelatase (EC 4.99.1.9). Genes: hemH (STARVERO_03869, A0A5S9PZZ6)
  heme b + 2 H(+) = protoporphyrin IX + Fe(2+) [RHEA:22584]
  Fe-coproporphyrin III + 2 H(+) = coproporphyrin III + Fe(2+) [RHEA:49572]
